Glycerol degradation via glycerol kinase pathway in Brachybacterium nesterenkovii

Class: Polyol metabolism. Proteins placed by automatic annotation (unreviewed entries).

Sub-pathway: sn-glycerol 3-phosphate from glycerol
Step 1 of 1: glycerol kinase (EC 2.7.1.30). Genes: glpK (FM110_05270, A0A1X6WXT6)
  glycerol + ATP = sn-glycerol 3-phosphate + ADP + H(+) [RHEA:21644]
